# AA31G00205 targets

Organism: Aethionema arabicum
Source: PlantRegMap
Method: promoter motif matches that lie in conserved elements or pass the FunTFBS conservation filter

Targets with a functional binding site (FunTFBS) (190):
AA100G00008, AA102G00119, AA102G00183, AA102G00257, AA104G00005, AA107G00003, AA109G00019, AA10G00231, AA10G00372, AA10G00473, AA112G00007, AA118G00054, AA119G00011, AA11G00030, AA120G00013, AA123G00061, AA131G00008, AA13G00116, AA14G00010, AA155G00005, AA16G00041, AA16G00081, AA17G00022, AA189G00002, AA18G00051,
AA18G00229, AA198G00018, AA198G00023, AA19G00033, AA19G00116, AA19G00411, AA19G00489, AA1G00061, AA1G00124, AA204G00002, AA20G00013, AA21G00024, AA21G00093, AA21G00163, AA21G00225, AA21G00284, AA21G00465, AA23G00082, AA24G00005, AA25G00045, AA25G00146, AA25G00147, AA26G00175, AA26G00571, AA26G00584,
AA26G00604, AA26G00670, AA26G00769, AA26G00786, AA29G00170, AA29G00204, AA29G00210, AA29G00245, AA29G00258, AA2G00219, AA30G00146, AA30G00187, AA30G00330, AA312G00001, AA31G00153, AA31G00165, AA31G00172, AA31G00231, AA31G00318, AA31G00346, AA31G00369, AA31G00386, AA31G00473, AA31G00608, AA31G00789,
AA32G00097, AA32G00117, AA32G00133, AA32G00187, AA32G00236, AA32G00279, AA32G00284, AA32G00376, AA32G00448, AA32G00485, AA32G00617, AA32G00904, AA32G00935, AA32G01021, AA32G01077, AA32G01147, AA32G01169, AA32G01181, AA32G01182, AA33G00034, AA33G00086, AA33G00131, AA33G00223, AA33G00311, AA36G00058,
AA37G00089, AA37G00157, AA38G00039, AA38G00075, AA39G00158, AA39G00177, AA39G00326, AA39G00379, AA39G00454, AA39G00633, AA39G00634, AA39G00668, AA3G00169, AA3G00282, AA3G00317, AA40G00150, AA40G00394, AA40G00424, AA40G00482, AA40G00491, AA40G00668, AA44G00578, AA46G00086, AA46G00181, AA46G00189,
AA46G00207, AA49G00048, AA4G00169, AA4G00176, AA4G00180, AA4G00315, AA52G00007, AA52G00058, AA53G00043, AA53G00268, AA53G00347, AA53G00728, AA53G00729, AA53G00811, AA53G00827, AA53G00847, AA53G00865, AA53G00900, AA53G01341, AA54G00175, AA54G00194, AA54G00342, AA54G00417, AA55G00047, AA56G00066,
AA57G00196, AA586G00002, AA60G00014, AA60G00193, AA60G00196, AA60G00283, AA61G00263, AA61G00593, AA61G00609, AA61G00610, AA65G00152, AA65G00191, AA69G00027, AA6G00308, AA70G00011, AA79G00026, AA79G00028, AA7G00113, AA7G00150, AA83G00026, AA85G00012, AA87G00051, AA87G00229, AA87G00341, AA89G00007,
AA89G00016, AA8G00192, AA92G00007, AA93G00114, AA93G00122, AA93G00250, AA96G00010, AA96G00050, AA96G00051, AA96G00130, AA97G00038, AA97G00039, AA9G00115, AA9G00194, AA9G00195

Targets with a motif in a conserved element (868):
AA100G00006, AA100G00007, AA101G00004, AA102G00003, AA102G00046, AA102G00056, AA102G00062, AA102G00121, AA102G00141, AA102G00170, AA102G00178, AA102G00219, AA102G00251, AA102G00294, AA102G00333, AA1035G00001, AA1036G00004, AA105G00023, AA108G00005, AA109G00007, AA10G00016, AA10G00047, AA10G00055, AA10G00098, AA10G00112,
AA10G00118, AA10G00147, AA10G00155, AA10G00194, AA10G00202, AA10G00208, AA10G00211, AA10G00232, AA10G00242, AA10G00258, AA10G00284, AA10G00291, AA10G00315, AA10G00321, AA10G00328, AA10G00350, AA10G00380, AA10G00403, AA10G00406, AA10G00440, AA10G00470, AA111G00002, AA112G00017, AA1178G00001, AA118G00055,
AA11G00021, AA11G00031, AA11G00050, AA11G00051, AA11G00091, AA11G00098, AA11G00146, AA11G00148, AA123G00016, AA123G00026, AA123G00049, AA123G00055, AA123G00066, AA123G00077, AA123G00094, AA124G00017, AA12G00003, AA12G00004, AA12G00011, AA12G00040, AA12G00056, AA12G00058, AA12G00063, AA12G00064, AA12G00075,
AA12G00159, AA12G00170, AA131G00050, AA133G00012, AA135G00012, AA136G00002, AA136G00010, AA139G00015, AA139G00016, AA13G00006, AA13G00014, AA13G00019, AA13G00026, AA13G00038, AA13G00039, AA13G00055, AA13G00073, AA13G00124, AA13G00128, AA13G00129, AA13G00131, AA13G00132, AA14G00018, AA14G00027, AA14G00037,
AA14G00041, AA14G00104, AA154G00012, AA157G00001, AA159G00004, AA15G00092, AA15G00099, AA15G00135, AA15G00147, AA15G00173, AA15G00256, AA15G00265, AA15G00309, AA169G00005, AA16G00004, AA16G00024, AA16G00060, AA16G00068, AA16G00084, AA170G00002, AA172G00004, AA17G00083, AA17G00103, AA181G00002, AA18G00010,
AA18G00033, AA18G00064, AA18G00094, AA18G00153, AA18G00162, AA18G00187, AA18G00195, AA18G00196, AA18G00214, AA18G00230, AA18G00231, AA190G00008, AA195G00004, AA196G00001, AA198G00003, AA198G00004, AA19G00061, AA19G00077, AA19G00085, AA19G00089, AA19G00108, AA19G00112, AA19G00113, AA19G00130, AA19G00156,
AA19G00184, AA19G00212, AA19G00216, AA19G00227, AA19G00229, AA19G00235, AA19G00236, AA19G00272, AA19G00274, AA19G00313, AA19G00325, AA19G00328, AA19G00343, AA19G00367, AA19G00371, AA19G00403, AA19G00422, AA19G00483, AA1G00039, AA1G00079, AA1G00110, AA1G00116, AA1G00142, AA1G00158, AA20G00072,
AA20G00092, AA20G00093, AA20G00121, AA20G00122, AA20G00123, AA20G00124, AA20G00125, AA20G00127, AA20G00131, AA20G00132, AA20G00134, AA215G00005, AA216G00006, AA21G00028, AA21G00029, AA21G00042, AA21G00057, AA21G00097, AA21G00146, AA21G00192, AA21G00212, AA21G00239, AA21G00280, AA21G00290, AA21G00297,
AA21G00317, AA21G00450, AA21G00454, AA21G00464, AA21G00475, AA21G00476, AA21G00478, AA21G00562, AA21G00569, AA228G00009, AA228G00010, AA22G00052, AA22G00076, AA23G00059, AA24G00028, AA252G00004, AA25G00043, AA25G00060, AA25G00061, AA25G00086, AA25G00089, AA25G00119, AA25G00138, AA25G00143, AA262G00003,
AA263G00008, AA26G00059, AA26G00122, AA26G00125, AA26G00139, AA26G00145, AA26G00150, AA26G00159, AA26G00166, AA26G00209, AA26G00213, AA26G00227, AA26G00229, AA26G00233, AA26G00240, AA26G00250, AA26G00258, AA26G00352, AA26G00361, AA26G00370, AA26G00394, AA26G00426, AA26G00427, AA26G00438, AA26G00517,
AA26G00535, AA26G00537, AA26G00560, AA26G00566, AA26G00595, AA26G00596, AA26G00605, AA26G00612, AA26G00615, AA26G00664, AA26G00744, AA26G00771, AA26G00803, AA26G00805, AA26G00814, AA26G00821, AA271G00005, AA273G00001, AA27G00013, AA283G00003, AA28G00001, AA28G00002, AA28G00015, AA290G00006, AA29G00026,
AA29G00028, AA29G00075, AA29G00086, AA29G00102, AA29G00139, AA29G00164, AA29G00165, AA29G00216, AA29G00242, AA29G00250, AA29G00260, AA29G00264, AA29G00309, AA29G00313, AA2G00035, AA2G00066, AA2G00073, AA2G00150, AA2G00163, AA2G00215, AA30G00016, AA30G00036, AA30G00072, AA30G00076, AA30G00077,
AA30G00123, AA30G00128, AA30G00129, AA30G00130, AA30G00138, AA30G00178, AA30G00179, AA30G00185, AA30G00208, AA30G00254, AA30G00291, AA30G00319, AA30G00338, AA30G00365, AA314G00003, AA318G00007, AA31G00023, AA31G00072, AA31G00090, AA31G00095, AA31G00101, AA31G00106, AA31G00130, AA31G00163, AA31G00167,
AA31G00179, AA31G00209, AA31G00210, AA31G00261, AA31G00281, AA31G00282, AA31G00298, AA31G00302, AA31G00351, AA31G00353, AA31G00354, AA31G00358, AA31G00371, AA31G00390, AA31G00392, AA31G00398, AA31G00407, AA31G00421, AA31G00429, AA31G00462, AA31G00463, AA31G00508, AA31G00551, AA31G00581, AA31G00603,
AA31G00615, AA31G00638, AA31G00733, AA31G00755, AA31G00765, AA31G00770, AA31G00796, AA31G00816, AA31G00853, AA31G00885, AA321G00003, AA326G00006, AA32G00011, AA32G00022, AA32G00078, AA32G00123, AA32G00129, AA32G00201, AA32G00221, AA32G00248, AA32G00256, AA32G00257, AA32G00262, AA32G00265, AA32G00295,
AA32G00305, AA32G00316, AA32G00326, AA32G00341, AA32G00345, AA32G00358, AA32G00372, AA32G00373, AA32G00379, AA32G00405, AA32G00447, AA32G00467, AA32G00471, AA32G00508, AA32G00530, AA32G00534, AA32G00545, AA32G00550, AA32G00558, AA32G00559, AA32G00560, AA32G00605, AA32G00647, AA32G00649, AA32G00673,
AA32G00718, AA32G00740, AA32G00801, AA32G00834, AA32G00835, AA32G00836, AA32G00844, AA32G00860, AA32G00929, AA32G00936, AA32G00964, AA32G00965, AA32G00991, AA32G01003, AA32G01004, AA32G01012, AA32G01015, AA32G01017, AA32G01022, AA32G01039, AA32G01098, AA32G01128, AA32G01173, AA32G01194, AA32G01197,
AA33G00081, AA33G00104, AA33G00128, AA33G00174, AA33G00226, AA33G00243, AA33G00259, AA33G00278, AA33G00324, AA33G00345, AA34G00049, AA35G00015, AA35G00048, AA35G00049, AA35G00057, AA35G00060, AA36G00024, AA370G00002, AA37G00034, AA37G00056, AA37G00057, AA37G00058, AA37G00059, AA37G00152, AA37G00198,
AA380G00002, AA38G00012, AA38G00095, AA38G00096, AA39G00098, AA39G00102, AA39G00124, AA39G00159, AA39G00174, AA39G00184, AA39G00235, AA39G00263, AA39G00282, AA39G00295, AA39G00325, AA39G00350, AA39G00373, AA39G00386, AA39G00405, AA39G00410, AA39G00435, AA39G00467, AA39G00470, AA39G00549, AA39G00573,
AA39G00574, AA39G00669, AA39G00695, AA39G00701, AA39G00719, AA39G00787, AA39G00795, AA39G00816, AA3G00017, AA3G00037, AA3G00039, AA3G00103, AA3G00107, AA3G00118, AA3G00144, AA3G00180, AA3G00199, AA3G00232, AA3G00234, AA3G00258, AA3G00284, AA3G00285, AA40G00029, AA40G00044, AA40G00070,
AA40G00073, AA40G00101, AA40G00116, AA40G00139, AA40G00190, AA40G00197, AA40G00216, AA40G00218, AA40G00257, AA40G00259, AA40G00270, AA40G00271, AA40G00292, AA40G00350, AA40G00400, AA40G00414, AA40G00422, AA40G00433, AA40G00438, AA40G00475, AA40G00476, AA40G00477, AA40G00483, AA40G00494, AA40G00513,
AA40G00535, AA40G00544, AA40G00579, AA40G00586, AA40G00597, AA40G00624, AA40G00627, AA40G00635, AA40G00647, AA40G00659, AA41G00013, AA41G00049, AA42G00015, AA43G00003, AA43G00080, AA44G00137, AA44G00162, AA44G00182, AA44G00188, AA44G00203, AA44G00211, AA44G00263, AA44G00307, AA44G00364, AA44G00377,
AA44G00418, AA44G00427, AA44G00428, AA44G00429, AA44G00434, AA44G00435, AA44G00444, AA44G00451, AA44G00477, AA44G00535, AA44G00536, AA44G00589, AA44G00611, AA44G00628, AA44G00657, AA44G00679, AA454G00002, AA454G00003, AA45G00033, AA45G00034, AA466G00003, AA468G00004, AA46G00056, AA46G00058, AA46G00091,
AA46G00107, AA46G00117, AA46G00130, AA46G00157, AA46G00166, AA46G00193, AA47G00031, AA48G00019, AA4G00043, AA4G00077, AA4G00078, AA4G00093, AA4G00118, AA4G00122, AA4G00129, AA4G00136, AA4G00148, AA4G00156, AA4G00163, AA4G00245, AA4G00252, AA4G00263, AA4G00271, AA4G00275, AA4G00291,
AA4G00307, AA4G00309, AA4G00316, AA4G00322, AA4G00338, AA52G00028, AA52G00029, AA53G00005, AA53G00023, AA53G00206, AA53G00208, AA53G00218, AA53G00220, AA53G00223, AA53G00276, AA53G00290, AA53G00304, AA53G00316, AA53G00363, AA53G00391, AA53G00417, AA53G00418, AA53G00433, AA53G00443, AA53G00449,
AA53G00463, AA53G00468, AA53G00530, AA53G00560, AA53G00618, AA53G00624, AA53G00625, AA53G00630, AA53G00658, AA53G00686, AA53G00710, AA53G00718, AA53G00719, AA53G00739, AA53G00744, AA53G00775, AA53G00819, AA53G00855, AA53G00874, AA53G00876, AA53G00877, AA53G00886, AA53G00915, AA53G01024, AA53G01029,
AA53G01030, AA53G01037, AA53G01038, AA53G01108, AA53G01157, AA53G01173, AA53G01176, AA53G01177, AA53G01209, AA53G01216, AA53G01308, AA53G01323, AA53G01349, AA53G01361, AA53G01373, AA53G01381, AA53G01391, AA53G01401, AA53G01423, AA54G00044, AA54G00045, AA54G00051, AA54G00106, AA54G00204, AA54G00224,
AA54G00303, AA54G00330, AA54G00355, AA54G00398, AA54G00422, AA55G00006, AA55G00009, AA55G00067, AA56G00022, AA56G00037, AA56G00050, AA56G00053, AA57G00029, AA57G00036, AA57G00129, AA57G00168, AA57G00243, AA57G00244, AA57G00250, AA57G00251, AA57G00284, AA57G00434, AA57G00499, AA58G00029, AA5G00039,
AA5G00052, AA5G00053, AA5G00058, AA5G00092, AA5G00093, AA5G00124, AA5G00156, AA5G00161, AA5G00183, AA5G00184, AA5G00192, AA5G00237, AA5G00238, AA5G00239, AA5G00240, AA5G00243, AA5G00328, AA60G00082, AA60G00170, AA60G00198, AA60G00208, AA60G00237, AA60G00248, AA60G00253, AA60G00263,
AA60G00287, AA61G00027, AA61G00066, AA61G00067, AA61G00071, AA61G00089, AA61G00109, AA61G00118, AA61G00130, AA61G00154, AA61G00155, AA61G00164, AA61G00248, AA61G00283, AA61G00295, AA61G00351, AA61G00365, AA61G00387, AA61G00389, AA61G00429, AA61G00542, AA61G00595, AA61G00599, AA61G00679, AA625G00002,
AA625G00003, AA63G00049, AA641G00001, AA64G00001, AA65G00039, AA65G00057, AA65G00095, AA65G00100, AA65G00146, AA65G00176, AA65G00183, AA65G00253, AA65G00282, AA65G00295, AA65G00313, AA65G00371, AA67G00004, AA67G00007, AA67G00035, AA68G00048, AA68G00049, AA693G00002, AA69G00004, AA6G00059, AA6G00143,
AA6G00243, AA6G00255, AA6G00289, AA6G00325, AA6G00337, AA709G00001, AA70G00027, AA72G00014, AA72G00028, AA74G00013, AA74G00031, AA75G00048, AA78G00026, AA78G00037, AA79G00010, AA79G00032, AA79G00043, AA79G00044, AA79G00049, AA7G00039, AA7G00049, AA7G00065, AA7G00079, AA7G00102, AA7G00115,
AA814G00001, AA81G00016, AA81G00031, AA81G00060, AA830G00003, AA877G00001, AA87G00091, AA87G00129, AA87G00187, AA87G00207, AA87G00216, AA87G00226, AA87G00294, AA87G00299, AA87G00300, AA87G00312, AA88G00017, AA89G00004, AA89G00005, AA89G00037, AA89G00059, AA8G00011, AA8G00038, AA8G00055, AA8G00067,
AA8G00088, AA8G00194, AA8G00196, AA8G00205, AA8G00241, AA8G00257, AA8G00289, AA8G00310, AA8G00315, AA8G00316, AA8G00317, AA8G00338, AA90G00033, AA91G00011, AA93G00027, AA93G00028, AA93G00057, AA93G00058, AA93G00096, AA93G00097, AA93G00107, AA93G00133, AA93G00168, AA93G00174, AA946G00002,
AA94G00008, AA96G00021, AA96G00032, AA96G00059, AA96G00065, AA96G00120, AA96G00164, AA974G00001, AA97G00034, AA97G00036, AA9G00005, AA9G00010, AA9G00063, AA9G00064, AA9G00106, AA9G00119, AA9G00163, AA9G00166
